# Lysine biosynthesis - Cryptococcus neoformans var. grubii H99
KEGG pathway cng00300
Organism: Cryptococcus neoformans var. grubii H99 (Eukaryotes > Fungi > Basidiomycetes > Tremellomycetes)
Genes are placed on KEGG's reference pathway by orthology. The organism may not use every step.
Only part of this genome's gene assignments is listed here.
Class: Metabolism > Amino acid metabolism

[Reactions]
  2-Oxoadipate <=> L-2-Aminoadipate. L-2-Aminoadipate + 2-Oxoglutarate <=> 2-Oxoadipate + L-Glutamate (R01939, EC 2.6.1.39). Catalysed by aromatic amino acid aminotransferase I / 2-aminoadipate transaminase: CNAG_03808, CNAG_03828, CNAG_06555.
  L-2-Aminoadipate 6-semialdehyde <=> N6-(L-1,3-Dicarboxypropyl)-L-lysine. N6-(L-1,3-Dicarboxypropyl)-L-lysine + NADP+ + H2O <=> L-Glutamate + L-2-Aminoadipate 6-semialdehyde + NADPH + H+ (R02315, EC 1.5.1.10). Catalysed by spermidine synthase / saccharopine dehydrogenase (NADP+, L-glutamate-forming): CNAG_03476.
  N6-(L-1,3-Dicarboxypropyl)-L-lysine <=> L-Lysine. N6-(L-1,3-Dicarboxypropyl)-L-lysine + NAD+ + H2O <=> L-Lysine + 2-Oxoglutarate + NADH + H+ (R00715, EC 1.5.1.7). Catalysed by saccharopine dehydrogenase (NAD+, L-lysine forming): CNAG_06849.
  L-Aspartate => 4-Phospho-L-aspartate. ATP + L-Aspartate <=> ADP + 4-Phospho-L-aspartate (R00480, EC 2.7.2.4). Catalysed by aspartate kinase: CNAG_04347.
  4-Phospho-L-aspartate => L-Aspartate 4-semialdehyde. L-Aspartate 4-semialdehyde + Orthophosphate + NADP+ <=> 4-Phospho-L-aspartate + NADPH + H+ (R02291, EC 1.2.1.11). Catalysed by aspartate-semialdehyde dehydrogenase: CNAG_00256.
  L-Homoserine <=> L-Aspartate 4-semialdehyde. L-Homoserine + NAD+ <=> L-Aspartate 4-semialdehyde + NADH + H+ (R01773, EC 1.1.1.3). Catalysed by homoserine dehydrogenase: CNAG_04776.
  L-Homoserine <=> L-Aspartate 4-semialdehyde. L-Homoserine + NADP+ <=> L-Aspartate 4-semialdehyde + NADPH + H+ (R01775, EC 1.1.1.3). Catalysed by homoserine dehydrogenase: CNAG_04776.

[Modules complete in this genome]
  Lysine biosynthesis, AAA pathway, 2-oxoglutarate => 2-aminoadipate => lysine (M00030)
